# Dioxin degradation - Streptomyces bingchenggensis
KEGG pathway sbh00621
Organism: Streptomyces bingchenggensis (Prokaryotes > Bacteria > Actinomycetota > Streptomyces)
Projected from a reference pathway through KEGG orthologs, so not all of it need apply to this organism.
Class: Metabolism > Xenobiotics biodegradation and metabolism

Dioxins and dioxin-like compounds, including PCDDs, PCDFs and PCBs, are persistent organic pollutants (POPs) that are resistant to environmental degradation. However, POPs can be degraded by certain microorganisms with acquisition of a novel set of enzymes, such as biphenyl degradation by Paraburkholderia xenovorans LB400 involving four novel enzymes encoded in operon-like structures. DDT, another POP, and carbazol are also known to be degraded in similar pathways.

Reactions
2-Hydroxy-2,4-pentadienoate => 4-Hydroxy-2-oxopentanoate. 2-Hydroxy-2,4-pentadienoate + H2O <=> 4-Hydroxy-2-oxopentanoate (R02601, EC 4.2.1.80). Catalysed by 2-keto-4-pentenoate hydratase: SBI_01533.
4-Hydroxy-2-oxopentanoate => Pyruvate + Acetaldehyde. Acetaldehyde + Pyruvate <=> 4-Hydroxy-2-oxopentanoate (R00750, EC 4.1.3.39). Catalysed by 4-hydroxy 2-oxovalerate aldolase: SBI_01535, SBI_09086.
Acetaldehyde => Acetyl-CoA. Acetaldehyde + CoA + NAD+ <=> Acetyl-CoA + NADH + H+ (R00228, EC 1.2.1.10). Catalysed by acetaldehyde dehydrogenase: SBI_01534, SBI_09085.
2-Hydroxymuconate <=> gamma-Oxalocrotonate (R03966, EC 5.3.2.6). Catalysed by 4-oxalocrotonate tautomerase: SBI_01537, SBI_09145.
gamma-Oxalocrotonate => 2-Hydroxy-2,4-pentadienoate. gamma-Oxalocrotonate <=> 2-Hydroxy-2,4-pentadienoate + CO2 (R02602, EC 4.1.1.77). Catalysed by 2-oxo-3-hexenedioate decarboxylase: SBI_01536.
